A KEGG organism pathway
Organism: Pseudopodoces humilis (Tibetan ground-tit) (Eukaryotes > Animals > Birds > Passeriformes)
Genes are placed on KEGG's reference pathway by orthology. The organism may not use every step.

Reactions:
- (1R,2S)-Naphthalene 1,2-oxide => (1R)-Hydroxy-(2R)-glutathionyl-1,2-dihydronaphthalene. (1R,2S)-Naphthalene 1,2-oxide + Glutathione <=> (1R)-Hydroxy-(2R)-glutathionyl-1,2-dihydronaphthalene (R07002, EC 2.5.1.18). Catalysed by glutathione S-transferase: MGST3 (102099464), 102099777, 102103312, GSTT2B (102103495), 102103656, 102103843, 102106672, MGST1 (102107308), 102110419, 102112610, 102113059, 102113250; prostaglandin-H2 D-isomerase / glutathione transferase: HPGDS (102102732); glutathione S-transferase kappa 1: GSTK1 (102107542).
- (1R,2S)-Naphthalene 1,2-oxide => 1,2-Dihydronaphthalene-1,2-diol. (1R,2S)-Naphthalene 1,2-oxide + H2O <=> 1,2-Dihydronaphthalene-1,2-diol (R07013, EC 3.3.2.9). Catalysed by microsomal epoxide hydrolase: LOC102100615 (102100615), EPHX1 (102109472).
- 1,2-Dihydronaphthalene-1,2-diol => Naphthalene-1,2-diol. 1,2-Dihydronaphthalene-1,2-diol + NADP+ <=> Naphthalene-1,2-diol + NADPH + H+ (R07015, EC 1.3.1.20). Catalysed by dihydrodiol dehydrogenase / D-xylose 1-dehydrogenase (NADP): DHDH (102104923).
- (1S,2R)-Naphthalene 1,2-oxide => (1R)-Glutathionyl-(2R)-hydroxy-1,2-dihydronaphthalene. (1S,2R)-Naphthalene 1,2-oxide + Glutathione <=> (1R)-Glutathionyl-(2R)-hydroxy-1,2-dihydronaphthalene (R07003, EC 2.5.1.18). Catalysed by glutathione S-transferase: MGST3, 102099777, 102103312, GSTT2B, 102103656, 102103843, 102106672, MGST1, 102110419, 102112610, 102113059, 102113250; prostaglandin-H2 D-isomerase / glutathione transferase: HPGDS; glutathione S-transferase kappa 1: GSTK1.
- (1S,2R)-Naphthalene 1,2-oxide => (1S)-Hydroxy-(2S)-glutathionyl-1,2-dihydronaphthalene. (1S,2R)-Naphthalene 1,2-oxide + Glutathione <=> (1S)-Hydroxy-(2S)-glutathionyl-1,2-dihydronaphthalene (R07004, EC 2.5.1.18). Catalysed by glutathione S-transferase: MGST3, 102099777, 102103312, GSTT2B, 102103656, 102103843, 102106672, MGST1, 102110419, 102112610, 102113059, 102113250; prostaglandin-H2 D-isomerase / glutathione transferase: HPGDS; glutathione S-transferase kappa 1: GSTK1.
- (1S,2R)-Naphthalene 1,2-oxide => 1,2-Dihydronaphthalene-1,2-diol. (1S,2R)-Naphthalene 1,2-oxide + H2O <=> 1,2-Dihydronaphthalene-1,2-diol (R07014, EC 3.3.2.9). Catalysed by microsomal epoxide hydrolase: LOC102100615, EPHX1.
- 1-Nitronaphthalene-7,8-oxide => 1-Nitro-7-hydroxy-8-glutathionyl-7,8-dihydronaphthalene. 1-Nitronaphthalene-7,8-oxide + Glutathione <=> 1-Nitro-7-hydroxy-8-glutathionyl-7,8-dihydronaphthalene (R07023, EC 2.5.1.18). Catalysed by glutathione S-transferase: MGST3, 102099777, 102103312, GSTT2B, 102103656, 102103843, 102106672, MGST1, 102110419, 102112610, 102113059, 102113250; prostaglandin-H2 D-isomerase / glutathione transferase: HPGDS; glutathione S-transferase kappa 1: GSTK1.
- 1-Nitronaphthalene-7,8-oxide => 1-Nitro-7-glutathionyl-8-hydroxy-7,8-dihydronaphthalene. 1-Nitronaphthalene-7,8-oxide + Glutathione <=> 1-Nitro-7-glutathionyl-8-hydroxy-7,8-dihydronaphthalene (R07024, EC 2.5.1.18). Catalysed by glutathione S-transferase: MGST3, 102099777, 102103312, GSTT2B, 102103656, 102103843, 102106672, MGST1, 102110419, 102112610, 102113059, 102113250; prostaglandin-H2 D-isomerase / glutathione transferase: HPGDS; glutathione S-transferase kappa 1: GSTK1.
- 1-Nitronaphthalene-5,6-oxide => 1-Nitro-5-hydroxy-6-glutathionyl-5,6-dihydronaphthalene. 1-Nitronaphthalene-5,6-oxide + Glutathione <=> 1-Nitro-5-hydroxy-6-glutathionyl-5,6-dihydronaphthalene (R07025, EC 2.5.1.18). Catalysed by glutathione S-transferase: MGST3, 102099777, 102103312, GSTT2B, 102103656, 102103843, 102106672, MGST1, 102110419, 102112610, 102113059, 102113250; prostaglandin-H2 D-isomerase / glutathione transferase: HPGDS; glutathione S-transferase kappa 1: GSTK1.
- 1-Nitronaphthalene-5,6-oxide => 1-Nitro-5-glutathionyl-6-hydroxy-5,6-dihydronaphthalene. 1-Nitronaphthalene-5,6-oxide + Glutathione <=> 1-Nitro-5-glutathionyl-6-hydroxy-5,6-dihydronaphthalene (R07026, EC 2.5.1.18). Catalysed by glutathione S-transferase: MGST3, 102099777, 102103312, GSTT2B, 102103656, 102103843, 102106672, MGST1, 102110419, 102112610, 102113059, 102113250; prostaglandin-H2 D-isomerase / glutathione transferase: HPGDS; glutathione S-transferase kappa 1: GSTK1.
- 1-Nitronaphthalene-5,6-oxide => 1-Nitro-5,6-dihydroxy-dihydronaphthalene. 1-Nitronaphthalene-5,6-oxide + H2O <=> 1-Nitro-5,6-dihydroxy-dihydronaphthalene (R07027, EC 3.3.2.9). Catalysed by microsomal epoxide hydrolase: LOC102100615, EPHX1.
- Bromobenzene-3,4-oxide => 3,4-Dihydro-3-hydroxy-4-S-glutathionyl bromobenzene. Bromobenzene-3,4-oxide + Glutathione <=> 3,4-Dihydro-3-hydroxy-4-S-glutathionyl bromobenzene (R07069, EC 2.5.1.18). Catalysed by glutathione S-transferase: MGST3, 102099777, 102103312, GSTT2B, 102103656, 102103843, 102106672, MGST1, 102110419, 102112610, 102113059, 102113250; prostaglandin-H2 D-isomerase / glutathione transferase: HPGDS; glutathione S-transferase kappa 1: GSTK1.
- Bromobenzene-3,4-oxide => Bromobenzene-3,4-dihydrodiol. Bromobenzene-3,4-oxide + H2O <=> Bromobenzene-3,4-dihydrodiol (R07071, EC 3.3.2.9). Catalysed by microsomal epoxide hydrolase: LOC102100615, EPHX1.
- Bromobenzene-2,3-oxide => 2,3-Dihydro-2-S-glutathionyl-3-hydroxy bromobenzene. Bromobenzene-2,3-oxide + Glutathione <=> 2,3-Dihydro-2-S-glutathionyl-3-hydroxy bromobenzene (R07070, EC 2.5.1.18). Catalysed by glutathione S-transferase: MGST3, 102099777, 102103312, GSTT2B, 102103656, 102103843, 102106672, MGST1, 102110419, 102112610, 102113059, 102113250; prostaglandin-H2 D-isomerase / glutathione transferase: HPGDS; glutathione S-transferase kappa 1: GSTK1.
- Bromobenzene-2,3-oxide => Bromobenzene-2,3-dihydrodiol. Bromobenzene-2,3-oxide + H2O <=> Bromobenzene-2,3-dihydrodiol (R07072, EC 3.3.2.9). Catalysed by microsomal epoxide hydrolase: LOC102100615, EPHX1.
- Benzo[a]pyrene => Benzo[a]pyrene-4,5-oxide + Benzo[a]pyrene-9,10-oxide + Benzo[a]pyrene-7,8-oxide. Benzo[a]pyrene + NADPH + Oxygen + H+ <=> Benzo[a]pyrene-9,10-oxide + NADP+ + H2O (R07079, EC 1.14.14.1). Catalysed by cytochrome P450 family 1 subfamily B1: CYP1B1 (102104659).
- Benzo[a]pyrene-7,8-oxide => Benzo[a]pyrene-7,8-dihydrodiol. Benzo[a]pyrene-7,8-oxide + H2O <=> Benzo[a]pyrene-7,8-dihydrodiol (R07082, EC 3.3.2.9). Catalysed by microsomal epoxide hydrolase: LOC102100615, EPHX1.
- Benzo[a]pyrene-7,8-dihydrodiol => 7,8-Dihydro-7-hydroxy-8-S-glutathionyl-benzo[a]pyrene. Benzo[a]pyrene-7,8-dihydrodiol + Glutathione <=> 7,8-Dihydro-7-hydroxy-8-S-glutathionyl-benzo[a]pyrene + H2O (R07084, EC 2.5.1.18). Catalysed by glutathione S-transferase: MGST3, 102099777, 102103312, GSTT2B, 102103656, 102103843, 102106672, MGST1, 102110419, 102112610, 102113059, 102113250; prostaglandin-H2 D-isomerase / glutathione transferase: HPGDS; glutathione S-transferase kappa 1: GSTK1.
- Benzo[a]pyrene-7,8-dihydrodiol => Benzo[a]pyrene-7,8-dihydrodiol-9,10-oxide. Benzo[a]pyrene-7,8-dihydrodiol + NADPH + Oxygen + H+ <=> Benzo[a]pyrene-7,8-dihydrodiol-9,10-oxide + NADP+ + H2O (R07085, EC 1.14.14.1). Catalysed by cytochrome P450 family 1 subfamily B1: CYP1B1.
- 9-Hydroxybenzo[a]pyrene => 9-Hydroxybenzo[a]pyrene-4,5-oxide. 9-Hydroxybenzo[a]pyrene + NADPH + Oxygen + H+ <=> 9-Hydroxybenzo[a]pyrene-4,5-oxide + NADP+ + H2O (R07087, EC 1.14.14.1). Catalysed by cytochrome P450 family 1 subfamily B1: CYP1B1.
- Benzo[a]pyrene-4,5-oxide => 4,5-Dihydro-4-hydroxy-5-S-glutathionyl-benzo[a]pyrene. Benzo[a]pyrene-4,5-oxide + Glutathione <=> 4,5-Dihydro-4-hydroxy-5-S-glutathionyl-benzo[a]pyrene (R07083, EC 2.5.1.18). Catalysed by glutathione S-transferase: MGST3, 102099777, 102103312, GSTT2B, 102103656, 102103843, 102106672, MGST1, 102110419, 102112610, 102113059, 102113250; prostaglandin-H2 D-isomerase / glutathione transferase: HPGDS; glutathione S-transferase kappa 1: GSTK1.
- Benzo[a]pyrene => Benzo[a]pyrene-4,5-oxide + Benzo[a]pyrene-9,10-oxide + Benzo[a]pyrene-7,8-oxide. Benzo[a]pyrene + NADPH + Oxygen + H+ <=> Benzo[a]pyrene-7,8-oxide + NADP+ + H2O (R07080, EC 1.14.14.1). Catalysed by cytochrome P450 family 1 subfamily B1: CYP1B1.
- Benzo[a]pyrene => Benzo[a]pyrene-4,5-oxide + Benzo[a]pyrene-9,10-oxide + Benzo[a]pyrene-7,8-oxide. Benzo[a]pyrene + NADPH + Oxygen + H+ <=> Benzo[a]pyrene-4,5-oxide + NADP+ + H2O (R07081, EC 1.14.14.1). Catalysed by cytochrome P450 family 1 subfamily B1: CYP1B1.
- 2,2-Dichloroacetaldehyde => S-(2,2-Dichloro-1-hydroxy)ethyl glutathione. 2,2-Dichloroacetaldehyde + Glutathione <=> S-(2,2-Dichloro-1-hydroxy)ethyl glutathione (R07091, EC 2.5.1.18). Catalysed by glutathione S-transferase: MGST3, 102099777, 102103312, GSTT2B, 102103656, 102103843, 102106672, MGST1, 102110419, 102112610, 102113059, 102113250; prostaglandin-H2 D-isomerase / glutathione transferase: HPGDS; glutathione S-transferase kappa 1: GSTK1.
- 1,1-Dichloroethylene epoxide => 2-(S-Glutathionyl)acetyl chloride. 1,1-Dichloroethylene epoxide + Glutathione <=> 2-(S-Glutathionyl)acetyl chloride + Hydrochloric acid (R07092, EC 2.5.1.18). Catalysed by glutathione S-transferase: MGST3, 102099777, 102103312, GSTT2B, 102103656, 102103843, 102106672, MGST1, 102110419, 102112610, 102113059, 102113250; prostaglandin-H2 D-isomerase / glutathione transferase: HPGDS; glutathione S-transferase kappa 1: GSTK1.
- 2-(S-Glutathionyl)acetyl chloride => 2-(S-Glutathionyl)acetyl glutathione. 2-(S-Glutathionyl)acetyl chloride + Glutathione <=> 2-(S-Glutathionyl)acetyl glutathione + Hydrochloric acid (R07094, EC 2.5.1.18). Catalysed by glutathione S-transferase: MGST3, 102099777, 102103312, GSTT2B, 102103656, 102103843, 102106672, MGST1, 102110419, 102112610, 102113059, 102113250; prostaglandin-H2 D-isomerase / glutathione transferase: HPGDS; glutathione S-transferase kappa 1: GSTK1.
- Chloroacetyl chloride => S-(2-Chloroacetyl)glutathione. Chloroacetyl chloride + Glutathione <=> S-(2-Chloroacetyl)glutathione + Hydrochloric acid (R07093, EC 2.5.1.18). Catalysed by glutathione S-transferase: MGST3, 102099777, 102103312, GSTT2B, 102103656, 102103843, 102106672, MGST1, 102110419, 102112610, 102113059, 102113250; prostaglandin-H2 D-isomerase / glutathione transferase: HPGDS; glutathione S-transferase kappa 1: GSTK1.
- Chloral hydrate => Trichloroacetate. Chloral hydrate + NAD+ <=> Trichloroacetate + NADH + H+ (R07104, EC 1.2.1.5). Catalysed by aldehyde dehydrogenase (NAD(P)+): 102103263, 102103447.
- Chloral hydrate => Trichloroethanol. Chloral hydrate + NADH + H+ <=> Trichloroethanol + NAD+ + H2O (R07105, EC 1.1.1.1). Catalysed by S-(hydroxymethyl)glutathione dehydrogenase / alcohol dehydrogenase: 102104321; alcohol dehydrogenase 1/7: 102104502, 102104684.
- Trichloroethanol <=> Trichloroethanol glucuronide. Trichloroethanol + UDP-glucuronate <=> Trichloroethanol glucuronide + UDP (R07106, EC 2.4.1.17). Catalysed by glucuronosyltransferase: 102109386, 102110113, 102110485, 102114339, 106628803.
- Trichloroethene => S-(1,2-Dichlorovinyl)glutathione. Trichloroethene + Glutathione <=> S-(1,2-Dichlorovinyl)glutathione + Hydrochloric acid (R07100, EC 2.5.1.18). Catalysed by glutathione S-transferase: MGST3, 102099777, 102103312, GSTT2B, 102103656, 102103843, 102106672, MGST1, 102110419, 102112610, 102113059, 102113250; prostaglandin-H2 D-isomerase / glutathione transferase: HPGDS; glutathione S-transferase kappa 1: GSTK1.
- 2-Bromoacetaldehyde => S-(Formylmethyl)glutathione. 2-Bromoacetaldehyde + Glutathione <=> S-(Formylmethyl)glutathione + Hydrobromic acid (R07116, EC 2.5.1.18). Catalysed by glutathione S-transferase: MGST3, 102099777, 102103312, GSTT2B, 102103656, 102103843, 102106672, MGST1, 102110419, 102112610, 102113059, 102113250; prostaglandin-H2 D-isomerase / glutathione transferase: HPGDS; glutathione S-transferase kappa 1: GSTK1.
- 1,2-Dibromoethane => Glutathione episulfonium ion. 1,2-Dibromoethane + Glutathione + H+ <=> Glutathione episulfonium ion + 2 Hydrobromic acid (R07113, EC 2.5.1.18). Catalysed by glutathione S-transferase: MGST3, 102099777, 102103312, GSTT2B, 102103656, 102103843, 102106672, MGST1, 102110419, 102112610, 102113059, 102113250; prostaglandin-H2 D-isomerase / glutathione transferase: HPGDS; glutathione S-transferase kappa 1: GSTK1.
- Aflatoxin B1-exo-8,9-epoxide => Aflatoxin B1exo-8,9-epoxide-GSH. Aflatoxin B1-exo-8,9-epoxide + Glutathione <=> Aflatoxin B1exo-8,9-epoxide-GSH (R09409, EC 2.5.1.18). Catalysed by glutathione S-transferase: MGST3, 102099777, 102103312, GSTT2B, 102103656, 102103843, 102106672, MGST1, 102110419, 102112610, 102113059, 102113250; prostaglandin-H2 D-isomerase / glutathione transferase: HPGDS; glutathione S-transferase kappa 1: GSTK1.
- Aflatoxin B1-exo-8,9-epoxide => Aflatoxin B1 diol. Aflatoxin B1-exo-8,9-epoxide + H2O <=> Aflatoxin B1 diol (R09410, EC 3.3.2.9). Catalysed by microsomal epoxide hydrolase: LOC102100615, EPHX1.
- Aflatoxin B1 dialdehyde <=> 1,2,3,4-Tetrahydro-alpha,7-dihydroxy-beta-(hydroxymethyl)-9-methoxy-3,4-dioxocyclopenta[c][1]benzopyran-6-propanal (R09412). Catalysed by aflatoxin B1 aldehyde reductase: AKR7A2 (102101179).
- 1,2,3,4-Tetrahydro-alpha,7-dihydroxy-beta-(hydroxymethyl)-9-methoxy-3,4-dioxocyclopenta[c][1]benzopyran-6-propanal <=> 6-[2,3-Dihydroxy-1-(hydroxymethyl)propyl]-1,2-dihydro-7-hydroxy-9-methoxy-cyclopenta[c][1]benzopyran-3,4-dione (R09414). Catalysed by aflatoxin B1 aldehyde reductase: AKR7A2.
- Aflatoxin B1 dialdehyde <=> alpha-(1,2-Dihydroxyethyl)-1,2,3,4-tetrahydro-7-hydroxy-9-methoxy-3,4-dioxocyclopenta[c][1]benzopyran-6-acetaldehyde (R09413). Catalysed by aflatoxin B1 aldehyde reductase: AKR7A2.
- alpha-(1,2-Dihydroxyethyl)-1,2,3,4-tetrahydro-7-hydroxy-9-methoxy-3,4-dioxocyclopenta[c][1]benzopyran-6-acetaldehyde <=> 6-[2,3-Dihydroxy-1-(hydroxymethyl)propyl]-1,2-dihydro-7-hydroxy-9-methoxy-cyclopenta[c][1]benzopyran-3,4-dione (R09415). Catalysed by aflatoxin B1 aldehyde reductase: AKR7A2.
- 7,12-Dimethylbenz[a]anthracene => 1a,11b-Dihydro-4,9-dimethylbenz[a]anthra[3,4-b]oxirene. 7,12-Dimethylbenz[a]anthracene + Oxygen + NADPH + H+ <=> 1a,11b-Dihydro-4,9-dimethylbenz[a]anthra[3,4-b]oxirene + H2O + NADP+ (R09416, EC 1.14.14.1). Catalysed by cytochrome P450 family 1 subfamily B1: CYP1B1.
- 1a,11b-Dihydro-4,9-dimethylbenz[a]anthra[3,4-b]oxirene => trans-3,4-Dihydro-3,4-dihydroxy-7,12-dimethylbenz[a]anthracene. 1a,11b-Dihydro-4,9-dimethylbenz[a]anthra[3,4-b]oxirene + H2O <=> trans-3,4-Dihydro-3,4-dihydroxy-7,12-dimethylbenz[a]anthracene (R09417, EC 3.3.2.9). Catalysed by microsomal epoxide hydrolase: LOC102100615, EPHX1.
- trans-3,4-Dihydro-3,4-dihydroxy-7,12-dimethylbenz[a]anthracene => (1aalpha,2beta,3alpha,11calpha)-1a,2,3,11c-Tetrahydro-6,11-dimethylbenzo[6,7]phenanthro[3,4-b]oxirene-2,3-diol. trans-3,4-Dihydro-3,4-dihydroxy-7,12-dimethylbenz[a]anthracene + Oxygen + NADPH + H+ <=> (1aalpha,2beta,3alpha,11calpha)-1a,2,3,11c-Tetrahydro-6,11-dimethylbenzo[6,7]phenanthro[3,4-b]oxirene-2,3-diol + H2O + NADP+ (R09418, EC 1.14.14.1). Catalysed by cytochrome P450 family 1 subfamily B1: CYP1B1.
- 4-(N-Nitrosomethylamino)-1-(3-pyridyl)-1-butanone => 4-(Methylnitrosamino)-1-(3-pyridyl)-1-butanol. 4-(N-Nitrosomethylamino)-1-(3-pyridyl)-1-butanone + NADPH + H+ <=> 4-(Methylnitrosamino)-1-(3-pyridyl)-1-butanol + NADP+ (R09420, EC 1.1.1.146, 1.1.1.184). Catalysed by carbonyl reductase 1: 102114609; corticosteroid 11-beta-dehydrogenase isozyme 1: 102101549, HSD11B1L (102103573), 102113769.
- Links 4-(Methylnitrosamino)-1-(3-pyridyl)-1-butanol and 4-(Methylnitrosamino)-1-(3-pyridyl)-1-butanol glucuronide. 4-(Methylnitrosamino)-1-(3-pyridyl)-1-butanol + UDP-glucuronate <=> 4-(Methylnitrosamino)-1-(3-pyridyl)-1-butanol glucuronide + UDP (R09426, EC 2.4.1.17). Catalysed by glucuronosyltransferase: 102109386, 102110113, 102110485, 102114339, 106628803.
- Links 4-(Methylnitrosamino)-1-(3-pyridyl)-1-butanol and NNAL-N-glucuronide. 4-(Methylnitrosamino)-1-(3-pyridyl)-1-butanol + UDP-glucuronate <=> NNAL-N-glucuronide + UDP (R09427, EC 2.4.1.17). Catalysed by glucuronosyltransferase: 102109386, 102110113, 102110485, 102114339, 106628803.
- 7,12-Dimethylbenz[a]anthracene => 7,12-Dimethylbenz[a]anthracene 5,6-oxide. 7,12-Dimethylbenz[a]anthracene + Oxygen + NADPH + H+ <=> 7,12-Dimethylbenz[a]anthracene 5,6-oxide + H2O + NADP+ (R09442, EC 1.14.14.1). Catalysed by cytochrome P450 family 1 subfamily B1: CYP1B1.
- 7,12-Dimethylbenz[a]anthracene 5,6-oxide => trans-5,6-Dihydro-5,6-dihydroxy-7,12-dimethylbenz[a]anthracene. 7,12-Dimethylbenz[a]anthracene 5,6-oxide + H2O <=> trans-5,6-Dihydro-5,6-dihydroxy-7,12-dimethylbenz[a]anthracene (R09443, EC 3.3.2.9). Catalysed by microsomal epoxide hydrolase: LOC102100615, EPHX1.

Name of this pathway: Metabolism of xenobiotics by cytochrome P450 - Pseudopodoces humilis (Tibetan ground-tit)
KEGG pathway phi00980
Class: Metabolism > Xenobiotics biodegradation and metabolism
